AGORA2 Methyloversatilis universalis EHg5: Respiration
Organism: Methyloversatilis universalis EHg5
27 reactions and 34 genes.
Reactions are grouped by the subsystem they have in other AGORA2 strains.

reaction | equation | compartment | EC | gene rule | PMID
ATPS4pp: ATP synthase (four protons for one ATP), periplasmatic | ADP [cytoplasm] + 4 proton [periplasm] + hydrogenphosphate [cytoplasm] → ATP [cytoplasm] + Water [cytoplasm] + 3 proton [cytoplasm] | several | - | - | -
CYO1b: cytochrome-c oxidase (2 protons) | 2 Ferrocytochrome C + 2 proton + 0.5 O2 → 2 Ferricytochrome c + Water | cytoplasm | 1.9.3.1 | METUNV2_RS0102405 or METUNV2_RS0102495 or METUNV2_RS0114115 or METUNV2_RS0102410 or METUNV2_RS0114125 or METUNV2_RS0114130 or METUNV2_RS0102430 | -
CYOO3pp: cytochrome-c oxidase (H+/e- = 2), periplasmatic | 2 Ferrocytochrome C [cytoplasm] + 6 proton [cytoplasm] + 0.5 O2 [cytoplasm] → 2 Ferricytochrome c [cytoplasm] + Water [cytoplasm] + 4 proton [periplasm] | several | - | - | -
CYTBDpp: cytochrome oxidase bd (ubiquinol-8: 2 protons), periplasmatic | 2 proton [cytoplasm] + 0.5 O2 [cytoplasm] + Ubiquinol-8 [cytoplasm] → Water [cytoplasm] + 2 proton [periplasm] + Ubiquinone-8 [cytoplasm] | several | - | - | -
FDMO: FMNH2-dependent monooxygenase | Reduced FMN + Isethionic acid + O2 → FMN + glycolaldehyde + Water + proton + Sulfite | cytoplasm | 1.14.14.5 | WP_018229482.1 or METUNV2_RS0108935 or METUNV2_RS0108950 or WP_018229131.1 or WP_018229177.1 or METUNV2_RS0108945 or METUNV2_RS0109205 or METUNV2_RS0110760 or WP_018229132.1 or METUNV2_RS0110735 or METUNV2_RS0110725 | -
FDMO2: FMNH2-dependent monooxygenase (methanesulfonate) | Reduced FMN + methanesulfonate + O2 → formaldehyde + FMN + Water + proton + Sulfite | cytoplasm | 1.14.14.34, 1.14.14.5, 1.14.14. | METUNV2_RS0108950 or METUNV2_RS0108935 or WP_018229482.1 or WP_018229177.1 or WP_018229131.1 or METUNV2_RS0110760 or METUNV2_RS0109205 or METUNV2_RS0108945 or METUNV2_RS0110725 or METUNV2_RS0110735 or WP_018229132.1 | -
FDMO3: FMNH2-dependent monooxygenase (ethanesulfonate) | ethanesulfonate + Reduced FMN + O2 → Acetaldehyde + FMN + Water + proton + Sulfite | cytoplasm | - | METUNV2_RS0110725 or METUNV2_RS0110735 or WP_018229132.1 or METUNV2_RS0110760 or METUNV2_RS0109205 or METUNV2_RS0108945 or WP_018229177.1 or WP_018229131.1 or METUNV2_RS0108950 or METUNV2_RS0108935 or WP_018229482.1 | -
FDMO4: FMNH2-dependent monooxygenase (butanesulfonate) | butanesulfonate + Reduced FMN + O2 → Butanal + FMN + Water + proton + Sulfite | cytoplasm | 1.14.14.5 | METUNV2_RS0110725 or METUNV2_RS0110735 or WP_018229132.1 or METUNV2_RS0110760 or METUNV2_RS0108945 or METUNV2_RS0109205 or WP_018229177.1 or WP_018229131.1 or METUNV2_RS0108935 or METUNV2_RS0108950 or WP_018229482.1 | -
FDMO5: FMN-dependent monooxygenase (hexanesulfonate) | Reduced FMN + hexanesulfonate + O2 → FMN + Water + proton + hexanal + Sulfite | cytoplasm | - | WP_018229132.1 or METUNV2_RS0110725 or METUNV2_RS0110735 or METUNV2_RS0109205 or METUNV2_RS0108945 or METUNV2_RS0110760 or WP_018229131.1 or WP_018229177.1 or WP_018229482.1 or METUNV2_RS0108950 or METUNV2_RS0108935 | -
FDMO6: FMNH2-dependent monooxygenase (sulfoacetate) | Reduced FMN + O2 + sulfoacetate → FMN + glyoxylate + Water + proton + Sulfite | cytoplasm | - | WP_018229482.1 or METUNV2_RS0108935 or METUNV2_RS0108950 or WP_018229131.1 or WP_018229177.1 or METUNV2_RS0108945 or METUNV2_RS0109205 or METUNV2_RS0110760 or WP_018229132.1 or METUNV2_RS0110725 or METUNV2_RS0110735 | -
FE2DH: Fe2 NAD oxidoreductase | 2 Fe2+ + proton + Nicotinamide adenine dinucleotide ⇌ 2 Fe3+ + Nicotinamide adenine dinucleotide - reduced | cytoplasm | - | METUNV2_RS0103130 | -
FRDOr: ferredoxin oxidoreductase | Reduced ferredoxin + Nicotinamide adenine dinucleotide phosphate ⇌ Oxidized ferredoxin + proton + Nicotinamide adenine dinucleotide phosphate - reduced | cytoplasm | 1.18.1.2 | WP_018227866.1 or WP_018227902.1 or WP_018228044.1 or METUNV2_RS0103030 or METUNV2_RS0102110 or METUNV2_RS0102990 | -
HYD1pp: hydrogenase (ubiquinone-8: 2 protons), periplasmatic | Hydrogen [cytoplasm] + 2 proton [cytoplasm] + Ubiquinone-8 [cytoplasm] → 2 proton [periplasm] + Ubiquinol-8 [cytoplasm] | several | - | - | -
HYD3: Hydrogenase (Demethylmenaquinone-8: 2 protons) | 2-Demethylmenaquinone 8 + Hydrogen → 2-Demethylmenaquinol 8 | cytoplasm | 1.12.99.6 | METUNV2_RS0100170 and (METUNV2_RS0100165 or METUNV2_RS0100270) | -
NADH5: NADH dehydrogenase (ubiquinone-8 ) | proton + Nicotinamide adenine dinucleotide - reduced + Ubiquinone-8 → Nicotinamide adenine dinucleotide + Ubiquinol-8 | cytoplasm | 1.6.5.3 | METUNV2_RS0117365 | -
NADH6pp: NADH dehydrogenase (ubiquinone-8 & 3.5 protons), periplasmatic | 4.5 proton [cytoplasm] + Nicotinamide adenine dinucleotide - reduced [cytoplasm] + Ubiquinone-8 [cytoplasm] → 3.5 proton [periplasm] + Nicotinamide adenine dinucleotide [cytoplasm] + Ubiquinol-8 [cytoplasm] | several | - | - | -
NADH9: NADH dehydrogenase (demethylmenaquinone-8 & 0 protons) | 2-Demethylmenaquinone 8 + proton + Nicotinamide adenine dinucleotide - reduced → 2-Demethylmenaquinol 8 + Nicotinamide adenine dinucleotide | cytoplasm | 1.6.5.3 | METUNV2_RS0117365 | -
NO3R1pp: Nitrate reductase (Ubiquinol-8), periplasmatic | 2 proton [cytoplasm] + Nitrate [cytoplasm] + Ubiquinol-8 [cytoplasm] → Water [cytoplasm] + 2 proton [periplasm] + Nitrite [cytoplasm] + Ubiquinone-8 [cytoplasm] | several | - | - | -
NTRIR2x: nitrite Reductase (NADH) | 5 proton + 3 Nicotinamide adenine dinucleotide - reduced + Nitrite → 2 Water + 3 Nicotinamide adenine dinucleotide + Ammonium | cytoplasm | 1.7.1.15 | 999628.3.1639_52.peg or 999628.3.1640_49.peg | -
NTRIR2y: Nitrite reductase (NADP) | 5 proton + 3 Nicotinamide adenine dinucleotide phosphate - reduced + Nitrite → 2 Water + 3 Nicotinamide adenine dinucleotide phosphate + Ammonium | cytoplasm | 1.7.1.4 | 999628.3.1639_52.peg or 999628.3.1640_49.peg | -
PQQDH: Pyrroloquinoline-quinone dehydrogenase | methanol + Pyrroloquinoline-quinone → formaldehyde + Reduced pyrroloquinoline-quinone | cytoplasm | - | METUNV2_RS0115300 or METUNV2_RS0115305 | -
SNG3PQOR: sn-glycerol 3-phosphate:quinone oxidoreductase | Glycerol 3-phosphate + Chinone ⇌ Dihydroxyacetone phosphate + Hydroquinone | cytoplasm | - | WP_018230735.1 | -
CYOmqpp: Cytochrome oxidase, proton pump (Menaquinol), periplasmatic | 4 proton [cytoplasm] + Menaquinol 8 [cytoplasm] + 0.5 O2 [cytoplasm] → Water [cytoplasm] + 4 proton [periplasm] + Menaquinone 8 [cytoplasm] | several | - | - | -
HYD2pp: Hydrogenase (menaquinone8: 2 protons), periplasmatic | Hydrogen [cytoplasm] + 2 proton [cytoplasm] + Menaquinone 8 [cytoplasm] → 2 proton [periplasm] + Menaquinol 8 [cytoplasm] | several | - | - | -
CYTBD2pp: cytochrome oxidase bd (menaquinol-8: 2 protons), periplasmatic | 2 proton [cytoplasm] + Menaquinol 8 [cytoplasm] + 0.5 O2 [cytoplasm] → Water [cytoplasm] + 2 proton [periplasm] + Menaquinone 8 [cytoplasm] | several | - | - | -
NADH10: NADH dehydrogenase (menaquinone-8 & 0 protons) | proton + Menaquinone 8 + Nicotinamide adenine dinucleotide - reduced → Menaquinol 8 + Nicotinamide adenine dinucleotide | cytoplasm | 1.6.5.3 | METUNV2_RS0117365 | -
NO3R2pp: Nitrate reductase (Menaquinol-8), periplasmatic | 2 proton [cytoplasm] + Menaquinol 8 [cytoplasm] + Nitrate [cytoplasm] → Water [cytoplasm] + 2 proton [periplasm] + Menaquinone 8 [cytoplasm] + Nitrite [cytoplasm] | several | - | - | -

Genes: METUNV2_RS0102405, METUNV2_RS0102495, METUNV2_RS0114115, METUNV2_RS0102410, METUNV2_RS0114125, METUNV2_RS0114130, METUNV2_RS0102430, WP_018229482.1, METUNV2_RS0108935, METUNV2_RS0108950, WP_018229131.1, WP_018229177.1, METUNV2_RS0108945, METUNV2_RS0109205, METUNV2_RS0110760, WP_018229132.1, METUNV2_RS0110735, METUNV2_RS0110725, METUNV2_RS0103130, WP_018227866.1, WP_018227902.1, WP_018228044.1, METUNV2_RS0103030, METUNV2_RS0102110, METUNV2_RS0102990, METUNV2_RS0100170, METUNV2_RS0100165, METUNV2_RS0100270, METUNV2_RS0117365, 999628.3.1639_52.peg, 999628.3.1640_49.peg, METUNV2_RS0115300, METUNV2_RS0115305, WP_018230735.1